C21-steroid hormone metabolism in Pan paniscus

Class: Lipid metabolism. Proteins placed by automatic annotation (unreviewed entries).

Member: cholesterol monooxygenase (side-chain-cleaving) (EC 1.14.15.6). Genes: CYP11A1 (A0A2R9AUS6)
  6 reduced [adrenodoxin] + cholesterol + 3 O2 + 6 H(+) = 4-methylpentanal + pregnenolone + 6 oxidized [adrenodoxin] + 4 H2O [RHEA:35739]
  2 reduced [adrenodoxin] + cholesterol + O2 + 2 H(+) = (22R)-hydroxycholesterol + 2 oxidized [adrenodoxin] + H2O [RHEA:34335]
  (22R)-hydroxycholesterol + 2 reduced [adrenodoxin] + O2 + 2 H(+) = (20R,22R)-20,22-dihydroxycholesterol + 2 oxidized [adrenodoxin] + H2O [RHEA:34339]
  (20R,22R)-20,22-dihydroxycholesterol + 2 reduced [adrenodoxin] + O2 + 2 H(+) = 4-methylpentanal + pregnenolone + 2 oxidized [adrenodoxin] + 2 H2O [RHEA:34343]
Member: cholesterol monooxygenase (side-chain-cleaving) (EC 1.14.15.6). Genes: CYP11A1 (A0A2R9AYY8)
  6 reduced [adrenodoxin] + cholesterol + 3 O2 + 6 H(+) = 4-methylpentanal + pregnenolone + 6 oxidized [adrenodoxin] + 4 H2O [RHEA:35739]
  (20R,22R)-20,22-dihydroxycholesterol + 2 reduced [adrenodoxin] + O2 + 2 H(+) = 4-methylpentanal + pregnenolone + 2 oxidized [adrenodoxin] + 2 H2O [RHEA:34343]
  (22R)-hydroxycholesterol + 2 reduced [adrenodoxin] + O2 + 2 H(+) = (20R,22R)-20,22-dihydroxycholesterol + 2 oxidized [adrenodoxin] + H2O [RHEA:34339]
  2 reduced [adrenodoxin] + cholesterol + O2 + 2 H(+) = (22R)-hydroxycholesterol + 2 oxidized [adrenodoxin] + H2O [RHEA:34335]
Other members. Genes: CYP11A1 (A0A2R9AYZ8)
